Organism: Arabis alpina
Source: PlantRegMap
Method: promoter motif matches that lie in conserved elements or pass the FunTFBS conservation filter

Targets with a functional binding site (FunTFBS) (71):
AALP_AA1G069100, AALP_AA1G089200, AALP_AA1G113000, AALP_AA1G141500, AALP_AA1G144800, AALP_AA1G160100, AALP_AA1G180000, AALP_AA1G210800, AALP_AA1G214400, AALP_AA1G221600, AALP_AA1G221700, AALP_AA1G232400, AALP_AA1G263300, AALP_AA1G329000, AALP_AA1G330000, AALP_AA2G108500, AALP_AA2G133200, AALP_AA2G155700, AALP_AA2G226600, AALP_AA3G007500, AALP_AA3G013400, AALP_AA3G060700, AALP_AA3G114300, AALP_AA3G115800, AALP_AA3G115900,
AALP_AA3G143100, AALP_AA3G145200, AALP_AA3G207000, AALP_AA3G207100, AALP_AA3G255700, AALP_AA3G259000, AALP_AA3G287100, AALP_AA3G342000, AALP_AA3G345200, AALP_AA4G020600, AALP_AA4G053700, AALP_AA4G066400, AALP_AA4G066500, AALP_AA4G128700, AALP_AA4G194000, AALP_AA4G194100, AALP_AA5G054200, AALP_AA5G123300, AALP_AA5G252300, AALP_AA5G259800, AALP_AA6G073500, AALP_AA6G080700, AALP_AA6G210800, AALP_AA6G216800, AALP_AA6G226900,
AALP_AA6G332200, AALP_AA7G076400, AALP_AA7G180800, AALP_AA7G196500, AALP_AA7G235500, AALP_AA7G271100, AALP_AA7G276100, AALP_AA8G040900, AALP_AA8G041000, AALP_AA8G049600, AALP_AA8G101600, AALP_AA8G130100, AALP_AA8G149500, AALP_AA8G276600, AALP_AA8G288200, AALP_AA8G288300, AALP_AA8G377900, AALP_AA8G396800, AALP_AA8G402800, AALP_AA8G405600, AALP_AA8G509500

Targets with a motif in a conserved element (187):
AALP_AA2G190400, AALP_AA7G258900, AALP_AA5G212700, AALP_AA5G136900, AALP_AA1G018100, AALP_AA8G314700, AALP_AAs50902U000100, AALP_AA2G141000, AALP_AA3G224500, AALP_AA5G024500, AALP_AA5G145400, AALP_AA8G323200, AALP_AA3G027100, AALP_AA1G086200, AALP_AA5G049300, AALP_AA8G299000, AALP_AA8G451000, AALP_AA7G235900, AALP_AA6G007800, AALP_AA7G273700, AALP_AA6G191700, AALP_AA7G064000, AALP_AAs60861U000100, AALP_AA5G212800, AALP_AA3G306500,
MLO, AALP_AA6G003300, AALP_AA8G238700, AALP_AA1G206900, AALP_AA3G211300, AALP_AA5G066900, AALP_AA6G211700, AALP_AA5G216500, AALP_AA4G198100, AALP_AA1G260800, AALP_AA3G028000, AALP_AA8G151500, AALP_AA4G259900, AALP_AA5G201300, AALP_AA8G330200, AALP_AA1G208100, AALP_AA8G222600, AALP_AA4G218300, AALP_AA5G099500, AALP_AA5G251900, AALP_AA8G120200, AALP_AA4G008100, AALP_AA5G286300, AALP_AA3G315900, AALP_AA8G124800,
AALP_AA2G218200, AALP_AA3G068100, AALP_AA8G240900, AALP_AA2G129000, AALP_AA3G326100, AALP_AA2G247300, AALP_AA8G366900, AALP_AA4G024700, AALP_AA5G179200, AALP_AA3G137200, AALP_AA1G252300, AALP_AAs59055U000200, AALP_AA1G267900, AALP_AA7G121800, AALP_AA5G216300, AALP_AA7G246900, AALP_AA6G339100, AALP_AA6G226300, AALP_AA4G189000, AALP_AA8G198600, AALP_AA5G234100, AALP_AA4G048600, AALP_AA3G036000, AALP_AA5G272500, AALP_AA6G268900,
AALP_AA1G036400, AALP_AA7G053800, AALP_AA1G236800, AALP_AA1G146500, AALP_AA5G171200, PFK, AALP_AA6G348600, AALP_AA8G027600, AALP_AA7G053600, AALP_AA3G132000, AALP_AA6G083700, AALP_AA7G097900, AALP_AA2G121100, AALP_AA6G285300, AALP_AA7G230600, AALP_AA3G281400, AALP_AA4G080500, AALP_AA2G005800, AALP_AA8G300200, AALP_AA2G088100, AALP_AA8G093400, AALP_AA1G045800, AALP_AA1G053600, AALP_AA7G025300, AALP_AA6G059200,
AALP_AA8G314600, AALP_AA4G137600, AALP_AA4G245100, AALP_AA8G180500, AALP_AAs61025U000100, AALP_AA1G071300, AALP_AA5G023500, AALP_AA2G189500, AALP_AA5G014600, AALP_AA3G102000, AALP_AA2G056300, AALP_AA7G199200, AALP_AA5G072500, AALP_AA1G144900, AALP_AA1G117600, AALP_AA4G211800, AALP_AAs39991U000100, AALP_AA3G030300, AALP_AA8G194700, AALP_AA8G091600, AALP_AA8G032000, AALP_AA5G080900, AALP_AA8G030800, AALP_AA4G147700, AALP_AA2G212000,
AALP_AA2G189700, AALP_AA8G198000, AALP_AA2G027600, AALP_AA3G212400, AALP_AA1G082700, AALP_AA6G285400, AALP_AA5G272700, AALP_AA1G303400, AALP_AA2G030300, AALP_AA5G019800, AALP_AA5G035400, AALP_AA1G022700, AALP_AA5G117300, AALP_AA8G185900, AALP_AA4G200200, AALP_AA8G092300, AALP_AA7G104300, AALP_AA1G075200, AALP_AA2G186700, AALP_AA2G121800, AALP_AA4G226700, AALP_AA8G463700, AALP_AA4G214000, AALP_AA8G195600, AALP_AA5G090300,
AALP_AA1G117700, AALP_AA3G157700, AALP_AA4G170400, AALP_AA3G111600, AALP_AA5G112200, AALP_AA5G286200, AALP_AA8G234900, AALP_AA2G113900, AALP_AA1G256000, AALP_AA8G291600, AALP_AA6G247500, AALP_AA8G191000, AALP_AA1G066200, AALP_AA6G357800, AALP_AA7G117200, AALP_AA6G182000, AALP_AA3G241100, AALP_AA5G252600, AALP_AA1G294000, AALP_AA7G224700, AALP_AA1G256400, AALP_AA7G121900, AALP_AA5G228800, AALP_AA8G452900, SPL4,
AALP_AA2G046200, AALP_AA5G003600, AALP_AA8G046400, AALP_AA8G425300, AALP_AA3G215900, AALP_AA2G155600, AALP_AA4G214900, AALP_AA8G347400, AALP_AA6G189500, AALP_AA3G090600, AALP_AA8G337600, AALP_AA3G119800

Regulon: AALP_AA1G347100 targets
